N-acetylmuramate degradation in Komagataeibacter europaeus

Class: Amino-sugar metabolism. Proteins placed by automatic annotation (unreviewed entries).

Member: N-acetylmuramic acid 6-phosphate etherase (EC 4.2.1.126). Genes: murQ (KOEU_10730, A0A0M0EJ03)
  N-acetyl-D-muramate 6-phosphate + H2O = N-acetyl-D-glucosamine 6-phosphate + (R)-lactate [RHEA:26410]
